EMBL GEMs Allofustis seminis DSM 15817: Exchange and demand reactions
Organism: Allofustis seminis DSM 15817
99 reactions.

Boundary reactions, extracellular space, both ways: H2O; Meso-2,6-Diaminoheptanedioate; H+; 2-Oxobutanoate; L-Leucine; L-alanine-D-glutamate-meso-2,6-diaminoheptanedioate; Chloride; L-alanine-D-glutamate-meso-2,6-diaminoheptanedioate-D-alanine; 5-Methylthio-D-ribose; L Arabinitol; Acetaldehyde; N-Acetyl-D-mannosamine; Phosphate; Riboflavin; Ammonium; Adenine; D-Alanyl-D-alanine; D-Alanine; L-Threonine; L-Arginine; Cys-Gly; N-Acetyl-D-glucosamine(anhydrous)N-Acetylmuramic acid; Fe3+; L-Lysine; Ornithine; L-Aspartate; Potassium; L-Proline; Cellobiose; Butyrate (n-C4:0); Calcium; Chorismate; Magnesium; Mn2+; Co2+; Zinc; Succinate; CO2; Coenzyme A; Cytosine; Cu2+; O2; L-Glutamate; Deoxycytidine; D-Lactate; Ethanolamine; Fe2+; Enterochelin; Fe-enterobactin; Folate; D-Fructose; Glycolate; Guanosine; Hydrogen sulfide; L-Histidine; 4-Hydroxyphenylacetate; L-Isoleucine; Lactose; L-Lactate; D-Mannose; Two linked disacharide pentapeptide murein units (uncrosslinked, middle of chain); Two disacharide linked murein units, pentapeptide crosslinked tetrapeptide (A2pm->D-ala) (middle of chain); Two disacharide linked murein units, pentapeptide corsslinked tripeptide (A2pm->A2pm) (middle of chain); Three linked disacharide pentapeptide murein units (uncrosslinked, middle of chain); Three disacharide linked murein units (pentapeptide crosslinked tetrapeptide (A2pm->D-ala) tetrapeptide corsslinked tetrapeptide (A2pm->D-ala)) (middle of chain); Two disacharide linked murein units, tetrapeptide corsslinked tetrapeptide (A2pm->D-ala) (middle of chain); Three disacharide linked murein units (tetrapeptide crosslinked tetrapeptide (A2pm->D-ala) & tetrapeptide corsslinked tetrapeptide (A2pm->D-ala)) (middle of chain); Two linked disacharide pentapeptide and tetrapeptide murein units (uncrosslinked, middle of chain); Two linked disacharide tetrapeptide murein units (uncrosslinked, middle of chain); Two linked disacharide tetrapeptide and tripeptide murein units (uncrosslinked, middle of chain); Two linked disacharide pentapeptide and tripeptide murein units (uncrosslinked, middle of chain); L-Methionine; L Methionine S oxide; L methionine R oxide; Undecaprenyl-diphospho-N-acetylmuramoyl-(N-acetylglucosamine)-L-ala-D-glu-meso-2,6-diaminopimeloyl-D-ala-D-ala; Undecaprenyl diphosphate; NMN; Nitrite; Nitrate; L Ornithine; (R)-Pantothenate; Putrescine; Pyridoxine; Pyruvate; Urate; L-Tryptophan; L-Valine; Spermidine; D-Ribose; Salmochelin-S4-Fe-III; Salmochelin-S4; Sulfur; Thymine; Undecaprenyl phosphate; Uracil; Xanthine; D-Xylose.
Boundary reactions, cytosol, leaves the system: P-Cresol; 5'-deoxyribose.